Organism: Rhodomicrobium vannielii ATCC 17100. Proteins placed by automatic annotation (unreviewed entries).

Sub-pathway: isocitrate from oxaloacetate
Step 1 of 2: citrate synthase (unknown stereospecificity) (EC 2.3.3.16); citrate (Si)-synthase (EC 2.3.3.1). Genes: Rvan_3206 (E3I1M6)
  oxaloacetate + acetyl-CoA + H2O = citrate + CoA + H(+) [RHEA:16845]
Step 1 of 2: citrate synthase (unknown stereospecificity) (EC 2.3.3.16); citrate (Si)-synthase (EC 2.3.3.1); 2-methylcitrate synthase (EC 2.3.3.5). Genes: Rvan_1831 (E3I038)
  oxaloacetate + acetyl-CoA + H2O = citrate + CoA + H(+) [RHEA:16845]
  propanoyl-CoA + oxaloacetate + H2O = (2S,3S)-2-methylcitrate + CoA + H(+) [RHEA:23780]
Step 2 of 2: aconitate hydratase (EC 4.2.1.3); 2-methylisocitrate dehydratase (EC 4.2.1.99). Genes: Rvan_1988 (E3I1D2), Rvan_1154 (E3I4B0)
  citrate = D-threo-isocitrate [RHEA:10336]
  (2S,3R)-3-hydroxybutane-1,2,3-tricarboxylate = 2-methyl-cis-aconitate + H2O [RHEA:17941]

Sub-pathway: succinate from succinyl-CoA (ligase route)
Step 1 of 1: succinate--CoA ligase (ADP-forming) (EC 6.2.1.5); succinate--CoA ligase (GDP-forming) (EC 6.2.1.4). Genes: sucD (Rvan_0650, E3HZX6)
  succinate + ATP + CoA = succinyl-CoA + ADP + phosphate [RHEA:17661]
  GTP + succinate + CoA = succinyl-CoA + GDP + phosphate [RHEA:22120]
Step 1 of 1: succinate--CoA ligase (ADP-forming) (EC 6.2.1.5); succinate--CoA ligase (GDP-forming) (EC 6.2.1.4); malate--CoA ligase (EC 6.2.1.9). Genes: sucC (Rvan_0647, E3HZX3)
  succinate + ATP + CoA = succinyl-CoA + ADP + phosphate [RHEA:17661]
  GTP + succinate + CoA = succinyl-CoA + GDP + phosphate [RHEA:22120]
  (S)-malate + ATP + CoA = (S)-malyl-CoA + ADP + phosphate [RHEA:26193]

Sub-pathway: fumarate from succinate (eukaryal route)
Step 1 of 1: succinate dehydrogenase (EC 1.3.5.1). Genes: Rvan_0093 (E3I529), Rvan_1599 (E3I8E2)
  a quinone + succinate = fumarate + a quinol [RHEA:40523]

Sub-pathway: (S)-malate from fumarate
Step 1 of 1: fumarate hydratase (EC 4.2.1.2). Genes: fumC (Rvan_1966, E3I0W2)
  (S)-malate = fumarate + H2O [RHEA:12460]

Not placed at a step:
Other members. Genes: Rvan_3007 (E3HZV1), Rvan_3431 (E3I3G3), Rvan_0094 (E3I530)

Pathway: tricarboxylic acid cycle (carbohydrate metabolism) in Rhodomicrobium vannielii ATCC 17100.
